# oocyte/zygote/embryo maturation arrest 12

Organism: Mus musculus
Source: Rat Genome Database disease ontology annotations
Evidence codes: ISO sequence orthology

An oocyte/zygote/embryo maturation arrest that is characterized by female infertility due to early embryonic arrest and that has material basis in homozygous mutation in the FBXO43 gene on chromosome 8q22.2.

Genes annotated directly (1):
- Fbxo43 (F-box protein 43): ISO from OMIM; ISO from ClinVar PMID:25741868

Identifier: DOID:0061314
Synonyms: oocyte maturation defect 12; OOMD12; OZEMA12
Parent terms: is a autosomal recessive disease; is a oocyte/zygote/embryo maturation arrest; is a Female Infertility
